Organism: Aspergillus turcosus. Proteins placed by automatic annotation (unreviewed entries).

Sub-pathway: NAD(+) from nicotinamide D-ribonucleotide
Step 1 of 1: nicotinamide-nucleotide adenylyltransferase (EC 2.7.7.1). Genes: CFD26_108867 (A0A229XRL7)
  beta-nicotinamide D-ribonucleotide + ATP + H(+) = diphosphate + NAD(+) [RHEA:21360]

Sub-pathway: nicotinate D-ribonucleotide from nicotinate
Step 1 of 1: nicotinate phosphoribosyltransferase (EC 6.3.4.21). Genes: CFD26_108496 (A0A229XHP9)
  5-phospho-alpha-D-ribose 1-diphosphate + nicotinate + ATP + H2O = nicotinate beta-D-ribonucleotide + ADP + phosphate + diphosphate [RHEA:36163]

Sub-pathway: quinolinate from L-kynurenine
Step 1 of 3: kynurenine 3-monooxygenase (EC 1.14.13.9). Genes: BNA4 (CFD26_105902, A0A229XJG1)
  L-kynurenine + NADPH + O2 + H(+) = 3-hydroxy-L-kynurenine + NADP(+) + H2O [RHEA:20545]
Step 2 of 3: kynureninase (EC 3.7.1.3). Genes: BNA52 (CFD26_102949, A0A229X5T2), BNA51 (CFD26_109063, A0A229XGU7)
  L-kynurenine + H2O = anthranilate + L-alanine + H(+) [RHEA:16813]
  3-hydroxy-L-kynurenine + H2O = 3-hydroxyanthranilate + L-alanine + H(+) [RHEA:25143]
Step 3 of 3: 3-hydroxyanthranilate 3,4-dioxygenase (EC 1.13.11.6). Genes: BNA11 (CFD26_101697, A0A229WUD3)
  3-hydroxyanthranilate + O2 = (2Z,4Z)-2-amino-3-carboxymuconate 6-semialdehyde [RHEA:17953]

Sub-pathway: nicotinate D-ribonucleotide from quinolinate
Step 1 of 1: nicotinate-nucleotide diphosphorylase (carboxylating) (EC 2.4.2.19). Genes: CFD26_108541 (A0A3R7J9L5)
  nicotinate beta-D-ribonucleotide + CO2 + diphosphate = quinolinate + 5-phospho-alpha-D-ribose 1-diphosphate + 2 H(+) [RHEA:12733]

Sub-pathway: deamido-NAD(+) from nicotinate D-ribonucleotide
Step 1 of 1: nicotinate-nucleotide adenylyltransferase (EC 2.7.7.18); nicotinamide-nucleotide adenylyltransferase (EC 2.7.7.1). Genes: CFD26_107133 (A0A3R7F9P3)
  nicotinate beta-D-ribonucleotide + ATP + H(+) = deamido-NAD(+) + diphosphate [RHEA:22860]
  beta-nicotinamide D-ribonucleotide + ATP + H(+) = diphosphate + NAD(+) [RHEA:21360]

Sub-pathway: NAD(+) from deamido-NAD(+) (L-Gln route)
Step 1 of 1: NAD(+) synthase (glutamine-hydrolyzing) (EC 6.3.5.1). Genes: QNS1 (CFD26_106284, A0A3R7ILZ2)
  deamido-NAD(+) + L-glutamine + ATP + H2O = L-glutamate + AMP + diphosphate + NAD(+) + H(+) [RHEA:24384]

Pathway: NAD(+) biosynthesis (cofactor biosynthesis) in Aspergillus turcosus.
